Regulon: Migut.E01228 targets
Species: Mimulus guttatus
Database: PlantRegMap
Method: promoter motif matches that lie in conserved elements or pass the FunTFBS conservation filter

Targets with a functional binding site (FunTFBS) (323):
Migut.E00120, Migut.I00044, Migut.E01504, Migut.D01581, Migut.N00833, Migut.F01368, Migut.B01623, Migut.G00022, Migut.A00385, Migut.O00005, Migut.N00717, Migut.F00464, Migut.D00882, Migut.J00407, Migut.B00906, Migut.J01683, Migut.L00136, Migut.J00752, Migut.H00349, Migut.L01823, Migut.F02016, Migut.M00159, Migut.H00756, Migut.H02318, Migut.N01365,
Migut.F01800, Migut.G00718, Migut.L00846, Migut.F00966, Migut.N00287, Migut.B00505, Migut.B01516, Migut.E01528, Migut.C01128, Migut.H00373, Migut.J00938, Migut.D00886, Migut.M01213, Migut.I00569, Migut.G00234, Migut.E00780, Migut.N02797, Migut.C00489, Migut.L00057, Migut.L01016, Migut.K01470, Migut.G00308, Migut.A00828, Migut.K01126, Migut.A00518,
Migut.J01199, Migut.D02171, Migut.B00469, Migut.F00254, Migut.L01683, Migut.N02057, Migut.B00104, Migut.J01649, Migut.B01798, Migut.N00796, Migut.N03000, Migut.F00887, Migut.H02395, Migut.N01146, Migut.D00053, Migut.O00301, Migut.B01418, Migut.O00388, Migut.I00362, Migut.D02291, Migut.M01106, Migut.I00577, Migut.J01766, Migut.D00223, Migut.F01635,
Migut.D00596, Migut.H00446, Migut.H01579, Migut.G00442, Migut.E01007, Migut.B00504, Migut.M00296, Migut.C00514, Migut.H01057, Migut.I00235, Migut.E00501, Migut.L01840, Migut.N03258, Migut.J00540, Migut.B01624, Migut.H01319, Migut.L01412, Migut.H00602, Migut.M01806, Migut.O00326, Migut.F00775, Migut.A01220, Migut.B01416, Migut.M00916, Migut.A00788,
Migut.C00511, Migut.L01128, Migut.D01823, Migut.F00791, Migut.G00861, Migut.G00276, Migut.M00983, Migut.E00492, Migut.L01548, Migut.B01596, Migut.E00441, Migut.H00390, Migut.B01165, Migut.I00533, Migut.J00373, Migut.B00312, Migut.L00746, Migut.H00211, Migut.K00176, Migut.E01196, Migut.I00724, Migut.G00953, Migut.H02460, Migut.N03064, Migut.I01056,
Migut.D00692, Migut.H01260, Migut.M00082, Migut.G00119, Migut.M01874, Migut.D02462, Migut.N03238, Migut.D00723, Migut.K00407, Migut.F00794, Migut.L01834, Migut.D00419, Migut.D01137, Migut.N03047, Migut.D01268, Migut.B00310, Migut.H00076, Migut.L01987, Migut.H00724, Migut.N02465, Migut.H02323, Migut.M00547, Migut.K01377, Migut.O00597, Migut.K00448,
Migut.E00589, Migut.K01228, Migut.E01179, Migut.H01421, Migut.N00029, Migut.D00418, Migut.K00406, Migut.F00450, Migut.L02002, Migut.J00295, Migut.D02435, Migut.M00062, Migut.C00978, Migut.M00022, Migut.B00645, Migut.D00787, Migut.C00028, Migut.M00610, Migut.J01290, Migut.N01444, Migut.K00156, Migut.B01587, Migut.C00845, Migut.M00517, Migut.L01927,
Migut.I00909, Migut.G00909, Migut.D01957, Migut.L01257, Migut.B00763, Migut.D00292, Migut.D02197, Migut.C00612, Migut.I00035, Migut.A00894, Migut.N03065, Migut.J00274, Migut.K00467, Migut.N00996, Migut.D01685, Migut.B00407, Migut.M00043, Migut.F00255, Migut.N00459, Migut.O00490, Migut.I00423, Migut.L00089, Migut.H02203, Migut.H01859, Migut.D02008,
Migut.N02177, Migut.N00472, Migut.E00911, Migut.H00411, Migut.K00524, Migut.D00573, Migut.N02760, Migut.J00958, Migut.J01314, Migut.B00453, Migut.L01160, Migut.G00490, Migut.N01145, Migut.N02053, Migut.B01265, Migut.K00809, Migut.N00167, Migut.N00473, Migut.D02210, Migut.M01740, Migut.J00275, Migut.E01251, Migut.D01942, Migut.K01444, Migut.J01051,
Migut.D02178, Migut.L00473, Migut.O00339, Migut.L00644, Migut.E00542, Migut.A00300, Migut.H00567, Migut.D02300, Migut.N00653, Migut.M00391, Migut.J00589, Migut.D02032, Migut.H02120, Migut.N03003, Migut.B00888, Migut.H00409, Migut.B00164, Migut.D02214, Migut.E01777, Migut.D00950, Migut.N02090, Migut.C00203, Migut.K00758, Migut.K00578, Migut.N02311,
Migut.H02172, Migut.N01334, Migut.K00264, Migut.L00580, Migut.D01060, Migut.K00205, Migut.G00453, Migut.H01929, Migut.F01530, Migut.A01241, Migut.B01781, Migut.N00637, Migut.B00576, Migut.F02031, Migut.F01759, Migut.H01153, Migut.F00577, Migut.F00490, Migut.L00509, Migut.F02043, Migut.H01827, Migut.B01512, Migut.H00677, Migut.A00756, Migut.B00662,
Migut.N03234, Migut.N00753, Migut.C00041, Migut.F00454, Migut.L01058, Migut.H02355, Migut.J01096, Migut.I00693, Migut.C00858, Migut.H02373, Migut.C01129, Migut.C00303, Migut.E00851, Migut.J01830, Migut.A00281, Migut.M00982, Migut.L01488, Migut.M00417, Migut.C00090, Migut.H01403, Migut.I00241, Migut.L00782, Migut.M00544, Migut.D01892, Migut.L01086,
Migut.N01308, Migut.H00078, Migut.D00657, Migut.M00638, Migut.M01013, Migut.B01423, Migut.J00436, Migut.M01342, Migut.C01010, Migut.C00853, Migut.A01200, Migut.I00849, Migut.M00859, Migut.I00901, Migut.H01205, Migut.M01204, Migut.H00185, Migut.C00153, Migut.N01976, Migut.N01659, Migut.L00529, Migut.M01388, Migut.I00751

Targets with a motif in a conserved element (950):
Migut.B00447, Migut.H00864, Migut.E00525, Migut.D01269, Migut.N02710, Migut.N03055, Migut.C00412, Migut.L00344, Migut.B00368, Migut.C00778, Migut.H02369, Migut.N02063, Migut.N03232, Migut.N03091, Migut.A00125, Migut.G00573, Migut.H00432, Migut.J00057, Migut.K01115, Migut.H02317, Migut.L01649, Migut.G00982, Migut.N01479, Migut.B01905, Migut.E01158,
Migut.K00615, Migut.H00594, Migut.L00947, Migut.C00796, Migut.N02198, Migut.L01877, Migut.F00701, Migut.N00521, Migut.D00577, Migut.E00073, Migut.C00699, Migut.F01006, Migut.M00369, Migut.H00779, Migut.F00726, Migut.E00304, Migut.D00222, Migut.F01000, Migut.H00234, Migut.F00257, Migut.C00544, Migut.E01411, Migut.D00717, Migut.H01159, Migut.H00482,
Migut.D00228, Migut.I00913, Migut.M00799, Migut.C00814, Migut.F01578, Migut.M01621, Migut.L00541, Migut.E00706, Migut.F01857, Migut.E01381, Migut.N01535, Migut.N01942, Migut.N02020, Migut.C01061, Migut.F00599, Migut.D00721, Migut.H02375, Migut.J00902, Migut.M00311, Migut.F01133, Migut.N00192, Migut.J00430, Migut.H00647, Migut.G00317, Migut.N00762,
Migut.D01829, Migut.E00939, Migut.B01555, Migut.G00673, Migut.L01656, Migut.E00672, Migut.L01738, Migut.L01815, Migut.L01615, Migut.L00819, Migut.J00439, Migut.J00750, Migut.F00236, Migut.N02123, Migut.N03257, Migut.G00612, Migut.L01452, Migut.N03147, Migut.F01076, Migut.L00450, Migut.D02515, Migut.N01263, Migut.L01816, Migut.K00052, Migut.N00644,
Migut.N01744, Migut.E00942, Migut.K01233, Migut.J00849, Migut.N02044, Migut.A00610, Migut.H00174, Migut.O00610, Migut.B00651, Migut.E01207, Migut.G00820, Migut.D00676, Migut.I00074, Migut.M00122, Migut.A00147, Migut.F01473, Migut.O00609, Migut.E00367, Migut.M01414, Migut.F01783, Migut.F00792, Migut.D01452, Migut.B01511, Migut.F01961, Migut.B00230,
Migut.F00425, Migut.A00173, Migut.J01156, Migut.K00351, Migut.H01022, Migut.F00876, Migut.N03043, Migut.K00310, Migut.G00155, Migut.B00518, Migut.M00115, Migut.A01107, Migut.N03272, Migut.J00724, Migut.F02100, Migut.C00351, Migut.M01653, Migut.H02364, Migut.E00205, Migut.L01320, Migut.C01152, Migut.M00142, Migut.F01664, Migut.E01356, Migut.N01596,
Migut.A00145, Migut.I01087, Migut.A00477, Migut.E00665, Migut.I00593, Migut.I00263, Migut.E00642, Migut.H01558, Migut.L01136, Migut.E00482, Migut.N01215, Migut.L02055, Migut.F00277, Migut.L01377, Migut.H01440, Migut.I00683, Migut.F00788, Migut.O00244, Migut.N00721, Migut.M00317, Migut.J01327, Migut.N01690, Migut.L01385, Migut.L00133, Migut.K01141,
Migut.F01092, Migut.H02030, Migut.B01666, Migut.N00711, Migut.H02151, Migut.N02310, Migut.B00403, Migut.A00928, Migut.K01156, Migut.N02298, Migut.B00710, Migut.H00350, Migut.B01642, Migut.L01415, Migut.D01035, Migut.A01081, Migut.N00703, Migut.A01245, Migut.N03191, Migut.A01125, Migut.M00774, Migut.J01839, Migut.H02371, Migut.B00558, Migut.J00388,
Migut.K01288, Migut.D00376, Migut.F02074, Migut.G00339, Migut.D00460, Migut.E00699, Migut.J01487, Migut.N03137, Migut.D00767, Migut.J01033, Migut.G00630, Migut.B01782, Migut.O00603, Migut.N00652, Migut.B01490, Migut.N00402, Migut.A00648, Migut.E01565, Migut.M01617, Migut.B00782, Migut.L01065, Migut.A00042, Migut.H01132, Migut.N02875, Migut.N01224,
Migut.M01976, Migut.M00477, Migut.H01881, Migut.F00826, Migut.L01310, Migut.H01429, Migut.L01588, Migut.F00684, Migut.C01231, Migut.H00666, Migut.J00177, Migut.E01582, Migut.K00755, Migut.H01923, Migut.M00262, Migut.K01280, Migut.D02159, Migut.H00233, Migut.F00097, Migut.N02640, Migut.N01331, Migut.F01702, Migut.G00158, Migut.K01054, Migut.J00845,
Migut.C00791, Migut.N01933, Migut.D00605, Migut.C01307, Migut.J01609, Migut.B00389, Migut.I00113, Migut.D01564, Migut.G00476, Migut.G00493, Migut.O00440, Migut.E00071, Migut.M00836, Migut.D01024, Migut.F00836, Migut.B01225, Migut.H01094, Migut.M00488, Migut.H01219, Migut.J01347, Migut.O00224, Migut.B01084, Migut.N03218, Migut.A00720, Migut.B00688,
Migut.H00631, Migut.D00197, Migut.D00144, Migut.K01277, Migut.K00015, Migut.E01407, Migut.K00018, Migut.K01102, Migut.N02269, Migut.K00470, Migut.M01367, Migut.B01438, Migut.N00030, Migut.F01859, Migut.F00567, Migut.K00528, Migut.E00388, Migut.I00217, Migut.L01865, Migut.K00517, Migut.G00102, Migut.E01147, Migut.M00920, Migut.J00053, Migut.D01947,
Migut.M00607, Migut.D00511, Migut.C00483, Migut.K00687, Migut.D01086, Migut.D00196, Migut.C00662, Migut.J00545, Migut.L01378, Migut.N02380, Migut.C00155, Migut.A01228, Migut.F00126, Migut.F01820, Migut.H00780, Migut.C00801, Migut.G00646, Migut.J00986, Migut.K01178, Migut.G00582, Migut.L00373, Migut.E00186, Migut.H02514, Migut.I00749, Migut.M01472,
Migut.O00400, Migut.C00862, Migut.F01124, Migut.C00743, Migut.E00389, Migut.N02990, Migut.B01400, Migut.C00490, Migut.E00198, Migut.J01305, Migut.I00474, Migut.O00425, Migut.D01879, Migut.D00408, Migut.N02461, Migut.F00276, Migut.N00546, Migut.D00459, Migut.M01929, Migut.D02569, Migut.L00047, Migut.N01896, Migut.N01162, Migut.I00201, Migut.B00598,
Migut.H01528, Migut.J00272, Migut.N00530, Migut.J00409, Migut.E01671, Migut.H01387, Migut.M01626, Migut.N01411, Migut.D01450, Migut.D01690, Migut.H02380, Migut.D00820, Migut.K00552, Migut.N00344, Migut.C00552, Migut.H02437, Migut.C00039, Migut.L00765, Migut.E01441, Migut.B01402, Migut.I01067, Migut.H00252, Migut.B01783, Migut.B00315, Migut.H00209,
Migut.D01886, Migut.C00667, Migut.M00729, Migut.D02340, Migut.M01348, Migut.L00579, Migut.D01139, Migut.L00414, Migut.M00645, Migut.C00687, Migut.K01392, Migut.F00183, Migut.B01001, Migut.H02043, Migut.J01847, Migut.D00625, Migut.J01854, Migut.K00468, Migut.L00497, Migut.L00496, Migut.F01086, Migut.J01336, Migut.C00959, Migut.M00716, Migut.D02118,
Migut.G00376, Migut.J00238, Migut.N01423, Migut.D02063, Migut.K00230, Migut.N03322, Migut.L01392, Migut.M01314, Migut.G00660, Migut.M00790, Migut.B00751, Migut.M00088, Migut.J00441, Migut.A00597, Migut.K00117, Migut.L01425, Migut.E01226, Migut.B00623, Migut.M00914, Migut.F02094, Migut.H02388, Migut.G01057, Migut.L00521, Migut.F01082, Migut.G00157,
Migut.A00686, Migut.M00874, Migut.H00232, Migut.B00881, Migut.J00842, Migut.N00944, Migut.H01517, Migut.H00277, Migut.H01914, Migut.F00547, Migut.K01241, Migut.F00098, Migut.C00897, Migut.G00543, Migut.C00898, Migut.E01637, Migut.J00617, Migut.H01555, Migut.N00572, Migut.N02537, Migut.N00081, Migut.G00259, Migut.G00422, Migut.M01989, Migut.F02054,
Migut.I00196, Migut.G00678, Migut.H01601, Migut.N01241, Migut.G00268, Migut.E01643, Migut.C01102, Migut.N01275, Migut.M00598, Migut.L00014, Migut.D02521, Migut.M00511, Migut.B00245, Migut.A01221, Migut.M00886, Migut.N02392, Migut.D01986, Migut.B00832, Migut.C01050, Migut.C01099, Migut.D02394, Migut.F00268, Migut.H01026, Migut.J00059, Migut.H01163,
Migut.N01483, Migut.C00987, Migut.N01152, Migut.J01888, Migut.H01703, Migut.E00568, Migut.E01227, Migut.L01485, Migut.N02321, Migut.L00719, Migut.E00696, Migut.N01717, Migut.I00692, Migut.D00828, Migut.M01121, Migut.N02194, Migut.N01612, Migut.M00309, Migut.E01527, Migut.L02048, Migut.K00074, Migut.F00681, Migut.J01756, Migut.E00408, Migut.N00519,
Migut.K01137, Migut.J00190, Migut.H00322, Migut.K01044, Migut.G00575, Migut.L00652, Migut.K00325, Migut.K01297, Migut.O00434, Migut.K00754, Migut.E00133, Migut.J01232, Migut.K00543, Migut.D01778, Migut.D02459, Migut.D02064, Migut.G01132, Migut.K00136, Migut.D00013, Migut.C01113, Migut.A01237, Migut.K00724, Migut.E00203, Migut.B00562, Migut.L01394,
Migut.F00697, Migut.J00978, Migut.L01079, Migut.F01614, Migut.M00240, Migut.H01606, Migut.K00531, Migut.H00370, Migut.N00763, Migut.F00866, Migut.A00854, Migut.E00843, Migut.K00766, Migut.D00420, Migut.F00838, Migut.L00770, Migut.J00443, Migut.C00787, Migut.N03056, Migut.J01595, Migut.O00263, Migut.H00990, Migut.I00076, Migut.G00086, Migut.J00915,
Migut.L00300, Migut.N01051, Migut.J01099, Migut.I00782, Migut.K00272, Migut.O00426, Migut.A00536, Migut.D01516, Migut.D00136, Migut.E00879, Migut.N02242, Migut.E00069, Migut.M00444, Migut.N01247, Migut.M01468, Migut.H00491, Migut.H00571, Migut.N00196, Migut.J01660, Migut.D02052, Migut.G00124, Migut.L00603, Migut.C01055, Migut.L00214, Migut.L00671,
Migut.C00937, Migut.C00195, Migut.C00678, Migut.H01332, Migut.O00450, Migut.J00787, Migut.E01022, Migut.F01648, Migut.M01225, Migut.L00510, Migut.K01281, Migut.E00306, Migut.B01565, Migut.L01511, Migut.E01386, Migut.M01304, Migut.F00754, Migut.I00682, Migut.H02320, Migut.M00314, Migut.L01653, Migut.N01644, Migut.M01565, Migut.M00320, Migut.N01703,
Migut.N00911, Migut.H01572, Migut.E00853, Migut.D00493, Migut.G00976, Migut.O00573, Migut.D01264, Migut.F01686, Migut.A00200, Migut.J00719, Migut.M00533, Migut.N00183, Migut.E00686, Migut.G00307, Migut.E01761, Migut.N01906, Migut.J01757, Migut.E01015, Migut.O00574, Migut.F00227, Migut.F01858, Migut.D02315, Migut.H01740, Migut.O00192, Migut.A00214,
Migut.E00576, Migut.J00317, Migut.E00092, Migut.H01976, Migut.L00498, Migut.J01684, Migut.H02116, Migut.M01117, Migut.D01529, Migut.H00415, Migut.B01720, Migut.D01611, Migut.B00805, Migut.N01279, Migut.L01977, Migut.J01737, Migut.N01834, Migut.H02376, Migut.B01514, Migut.N02431, Migut.K00437, Migut.G00759, Migut.D02162, Migut.H01760, Migut.F01140,
Migut.D01421, Migut.B00402, Migut.D00680, Migut.N00759, Migut.H02266, Migut.J01818, Migut.A00986, Migut.E01160, Migut.D01132, Migut.F00432, Migut.G01285, Migut.N01086, Migut.H00533, Migut.J00640, Migut.E00413, Migut.D02486, Migut.A00330, Migut.E01475, Migut.H02327, Migut.J01865, Migut.E00369, Migut.O00076, Migut.J01467, Migut.E01279, Migut.L01524,
Migut.B01650, Migut.J01345, Migut.O00424, Migut.O00112, Migut.A01114, Migut.F00014, Migut.B00288, Migut.K00827, Migut.I00939, Migut.H00922, Migut.N01468, Migut.H01400, Migut.M01709, Migut.N00922, Migut.H00312, Migut.L00759, Migut.K00863, Migut.E01788, Migut.G00555, Migut.J00918, Migut.I00549, Migut.N00669, Migut.B00342, Migut.J01580, Migut.D00086,
Migut.L00049, Migut.H01726, Migut.J01579, Migut.H02238, Migut.N01039, Migut.H01992, Migut.C00234, Migut.K01105, Migut.L01644, Migut.G00645, Migut.K01159, Migut.N01178, Migut.E01371, Migut.H00483, Migut.B00075, Migut.C01379, Migut.N00619, Migut.N02837, Migut.A00061, Migut.J01468, Migut.H00484, Migut.D00012, Migut.K00580, Migut.N00923, Migut.F00765,
Migut.O00251, Migut.F01438, Migut.D00715, Migut.H00103, Migut.J00866, Migut.D01760, Migut.F00698, Migut.H00540, Migut.L00672, Migut.D02543, Migut.O00568, Migut.B01493, Migut.G00760, Migut.N01945, Migut.K00586, Migut.K01440, Migut.D00601, Migut.O00588, Migut.D01869, Migut.D00287, Migut.M00341, Migut.H02272, Migut.K00259, Migut.H01949, Migut.I01052,
Migut.J01277, Migut.E00901, Migut.N03190, Migut.A00921, Migut.I00519, Migut.N01180, Migut.H00785, Migut.J00260, Migut.N01311, Migut.J00273, Migut.J01532, Migut.D00934, Migut.F00636, Migut.J00592, Migut.F01715, Migut.O00616, Migut.E00671, Migut.M00421, Migut.O00335, Migut.B01424, Migut.I00567, Migut.D01595, Migut.D01073, Migut.L01985, Migut.E01540,
Migut.D01964, Migut.D01277, Migut.M01116, Migut.H00792, Migut.N00798, Migut.J00405, Migut.N00862, Migut.H00653, Migut.F00230, Migut.H00863, Migut.N01640, Migut.M00138, Migut.F01070, Migut.L00318, Migut.F00591, Migut.K00083, Migut.N02437, Migut.D00696, Migut.D01395, Migut.D00352, Migut.N03321, Migut.M00472, Migut.K01145, Migut.I00243, Migut.L00132,
Migut.H00526, Migut.L01336, Migut.B00493, Migut.H00014, Migut.N02154, Migut.F00693, Migut.M00089, Migut.K00785, Migut.N02000, Migut.H02521, Migut.I00051, Migut.O00582, Migut.H00187, Migut.M01659, Migut.G00394, Migut.M00319, Migut.L01306, Migut.B01482, Migut.F01771, Migut.H02055, Migut.N00879, Migut.E01271, Migut.D00341, Migut.N01169, Migut.E00587,
Migut.F01788, Migut.O00304, Migut.G00350, Migut.E00592, Migut.J00977, Migut.L01526, Migut.O00474, Migut.N02828, Migut.B01763, Migut.D00405, Migut.B01067, Migut.C00236, Migut.L01594, Migut.G00499, Migut.O00179, Migut.H01970, Migut.A00429, Migut.D00562, Migut.N02079, Migut.H02550, Migut.H00826, Migut.B01821, Migut.G01148, Migut.N00318, Migut.N02727,
Migut.G00109, Migut.H01200, Migut.G00907, Migut.I00772, Migut.M01326, Migut.C01167, Migut.N00420, Migut.A00095, Migut.A00180, Migut.F01521, Migut.H01965, Migut.A00585, Migut.E00845, Migut.E00390, Migut.N02725, Migut.B00291, Migut.L00718, Migut.I00910, Migut.L01512, Migut.D02319, Migut.B01319, Migut.D01876, Migut.D00457, Migut.B00826, Migut.L00516,
Migut.D00381, Migut.K00627, Migut.C00633, Migut.F00121, Migut.J00099, Migut.E00630, Migut.K00856, Migut.J00583, Migut.G00085, Migut.L01833, Migut.M00454, Migut.C00632, Migut.N00128, Migut.O00428, Migut.J01219, Migut.L01282, Migut.F01381, Migut.J00082, Migut.D00655, Migut.M00795, Migut.I01051, Migut.E00802, Migut.A01240, Migut.B01705, Migut.D00451,
Migut.H01607, Migut.L00010, Migut.D01999, Migut.N02610, Migut.E01595, Migut.H01941, Migut.H01804, Migut.L00639, Migut.M00919, Migut.M00679, Migut.E01124, Migut.J00908, Migut.B01156, Migut.F00683, Migut.G01305, Migut.N02754, Migut.F00278, Migut.M01921, Migut.B01537, Migut.O00150, Migut.M00315, Migut.H01854, Migut.B01241, Migut.L01835, Migut.E00980,
Migut.M00636, Migut.G00019, Migut.M01097, Migut.N01860, Migut.N00065, Migut.O00564, Migut.D01037, Migut.L00100, Migut.H00402, Migut.D02025, Migut.A00301, Migut.B00461, Migut.D02368, Migut.D01993, Migut.L00502, Migut.O00419, Migut.H00635, Migut.E00136, Migut.B00379, Migut.G01112, Migut.J01477, Migut.E00657, Migut.M00640, Migut.L00886, Migut.H00982
